L-homocysteine biosynthesis in Pyrodictium delaneyi

Class: Amino-acid biosynthesis. Proteins placed by automatic annotation (unreviewed entries).

Sub-pathway: L-homocysteine from S-adenosyl-L-homocysteine
Step 1 of 1: adenosylhomocysteinase (EC 3.13.2.1). Genes: ahcY (Pdsh_02465, A0A0P0N3Y9)
  S-adenosyl-L-homocysteine + H2O = L-homocysteine + adenosine [RHEA:21708]
